699240.12 (emmamglass/Bacterial_Pathogens_GENRE_Database): Pentose and glucuronate interconversions
Organism: Candidatus Lachnocurva vaginae
4 reactions and 4 genes.
The model file names no subsystems; reactions are grouped by the subsystem or pathway that their identifiers have in BiGG, VMH, KEGG or MetaCyc, so a group may be only a fragment of its pathway.
The model names genes by KEGG entries, such as acg:AWM71_00400. These are probably homologs, not this organism's own genes.

1. Ribulose Phosphate 3 Epimerase, EC 5.-.-.-, 5.1.3.1, 5.1.3.22
   L-ribulose-5-phosphate <=> L-Xylulose 5-phosphate  (cytosol)
   Genes: acg:AWM71_00400

2. 2,5-dioxopentanoate:NADP+ 5-oxidoreductase, EC 1.2.1.26, 1.2.1.3
   2,5-Dioxopentanoate + H2O + NADP <=> NADPH + 2-Oxoglutarate + 2 H+  (cytosol)
   Genes: cbac:JI75_06690

3. 3-dehydro-L-gulonate-6-phosphate carboxy-lyase, EC 4.1.1.85
   3-keto-L-gulonate-6-phosphate + H+ => CO2 + L-Xylulose 5-phosphate  (cytosol)
   Genes: acg:AWM71_00405

4. L-ribulose-5-phosphate 4-epimerase, EC 5.1.3.4
   L-ribulose-5-phosphate <=> D-Xylulose5-phosphate  (cytosol)
   Genes: acg:AWM71_00395

Genes: acg:AWM71_00400, cbac:JI75_06690, acg:AWM71_00405, acg:AWM71_00395